A KEGG organism pathway
Organism: Natrinema longum (Prokaryotes > Archaea > Methanobacteriota > Natrinema)
Genes are placed on KEGG's reference pathway by orthology. The organism may not use every step.

Reaction sequence 1 (genes listed for only part of it)
Step 1: Acetyl-CoA => Pyruvate. 2 Reduced ferredoxin + Acetyl-CoA + CO2 + 2 H+ <=> 2 Oxidized ferredoxin + Pyruvate + CoA (R01196, EC 1.2.7.1, 1.2.7.11). Catalysed by pyruvate ferredoxin oxidoreductase alpha subunit: J0X27_15455; pyruvate ferredoxin oxidoreductase beta subunit: J0X27_15460; 2-oxoglutarate/2-oxoacid ferredoxin oxidoreductase subunit alpha: J0X27_01175; 2-oxoglutarate/2-oxoacid ferredoxin oxidoreductase subunit beta: J0X27_01180.
Step 2: Pyruvate => Phosphoenolpyruvate. ATP + Pyruvate + H2O <=> AMP + Phosphoenolpyruvate + Orthophosphate (R00199, EC 2.7.9.2). Catalysed by pyruvate, water dikinase: ppsA (J0X27_17230).
Step 3: Phosphoenolpyruvate => Oxaloacetate. Orthophosphate + Oxaloacetate <=> H2O + Phosphoenolpyruvate + CO2 (R00345, EC 4.1.1.31). Catalysed by phosphoenolpyruvate carboxylase: ppc (J0X27_14940).
Step 4: Oxaloacetate => (S)-Malate. (S)-Malate + NAD+ <=> Oxaloacetate + NADH + H+ (R00342, EC 1.1.1.37). Catalysed by malate dehydrogenase: J0X27_08955.
Step 5: (S)-Malate <=> Fumarate. (S)-Malate <=> Fumarate + H2O (R01082, EC 4.2.1.2). Catalysed by fumarate hydratase, class II: J0X27_00660.
Step 6: Fumarate <=> Succinate. Quinone + Succinate <=> Hydroquinone + Fumarate (R02164, EC 1.3.5.1). Catalysed by succinate dehydrogenase flavoprotein subunit: J0X27_03740, J0X27_16195; succinate dehydrogenase iron-sulfur subunit: J0X27_03735; succinate dehydrogenase cytochrome b subunit: sdhC (J0X27_03725); succinate dehydrogenase membrane anchor subunit: J0X27_03730.
Step 7: Succinate => Succinyl-CoA. ATP + Succinate + CoA <=> ADP + Orthophosphate + Succinyl-CoA (R00405, EC 6.2.1.5). Catalysed by succinyl-CoA synthetase alpha subunit: sucD (J0X27_00255); succinyl-CoA synthetase beta subunit: sucC (J0X27_00260).
Step 8: Succinyl-CoA => 2-Oxoglutarate. 2 Reduced ferredoxin + Succinyl-CoA + CO2 + 2 H+ <=> 2 Oxidized ferredoxin + 2-Oxoglutarate + CoA (R01197, EC 1.2.7.11, 1.2.7.3). Catalysed by 2-oxoglutarate/2-oxoacid ferredoxin oxidoreductase subunit alpha: J0X27_01175; 2-oxoglutarate/2-oxoacid ferredoxin oxidoreductase subunit beta: J0X27_01180.
Step 9: 2-Oxoglutarate => Isocitrate. Isocitrate + NADP+ <=> 2-Oxoglutarate + CO2 + NADPH + H+ (R00267, EC 1.1.1.42). Catalysed by isocitrate dehydrogenase: icd (J0X27_09940).
Step 10: Isocitrate => cis-Aconitate. Isocitrate <=> cis-Aconitate + H2O (R01900, EC 4.2.1.3). Catalysed by aconitate hydratase A / 2-methylisocitrate dehydratase: acnA (J0X27_02615), J0X27_05435.
Step 11: cis-Aconitate => Citrate. Citrate <=> cis-Aconitate + H2O (R01325, EC 4.2.1.3). Catalysed by aconitate hydratase A / 2-methylisocitrate dehydratase: acnA, J0X27_05435.
Step 12: Citrate => (3S)-Citryl-CoA. Reaction R01322. No gene is listed for this step.
Step 13: (3S)-Citryl-CoA => Oxaloacetate + Acetyl-CoA. Reaction R00354. No gene is listed for this step.

Reaction sequence 2 (genes listed for only part of it)
Step 1: Acetyl-CoA => Pyruvate. Reaction R01196 (J0X27_15455, J0X27_15460, J0X27_01175, J0X27_01180), as in step 1 of reaction sequence 1.
Step 2: Pyruvate => Phosphoenolpyruvate. Reaction R00199 (ppsA), as in step 2 of reaction sequence 1.
Step 3: Phosphoenolpyruvate => Oxaloacetate. Reaction R00345 (ppc), as in step 3 of reaction sequence 1.
Step 4: Oxaloacetate => (S)-Malate. Reaction R00342 (J0X27_08955), as in step 4 of reaction sequence 1.
Step 5: (S)-Malate <=> Fumarate. Reaction R01082 (J0X27_00660), as in step 5 of reaction sequence 1.
Step 6: Fumarate <=> Succinate. Reaction R02164 (J0X27_03740, J0X27_16195, J0X27_03735, sdhC, J0X27_03730), as in step 6 of reaction sequence 1.
Step 7: Succinate => Succinyl-CoA. Reaction R00405 (sucD, sucC), as in step 7 of reaction sequence 1.
Step 8: Succinyl-CoA => Succinate semialdehyde. Reaction R09280. No gene is listed for this step.
Step 9: Succinate semialdehyde => 4-Hydroxybutanoic acid. Reaction R09281. No gene is listed for this step.
Step 10: 4-Hydroxybutanoic acid => 4-Hydroxybutyryl-CoA. Reaction R09279. No gene is listed for this step.
Step 11: 4-Hydroxybutyryl-CoA => Crotonoyl-CoA. Reaction R10782. No gene is listed for this step.
Step 12: Crotonoyl-CoA => (S)-3-Hydroxybutanoyl-CoA. (S)-3-Hydroxybutanoyl-CoA <=> Crotonoyl-CoA + H2O (R03026, EC 4.2.1.17). Catalysed by enoyl-CoA hydratase / 3-hydroxyacyl-CoA dehydrogenase: J0X27_02060, J0X27_17515.
Step 13: (S)-3-Hydroxybutanoyl-CoA => Acetoacetyl-CoA. (S)-3-Hydroxybutanoyl-CoA + NAD+ <=> Acetoacetyl-CoA + NADH + H+ (R01975, EC 1.1.1.35). Catalysed by enoyl-CoA hydratase / 3-hydroxyacyl-CoA dehydrogenase: J0X27_02060, J0X27_17515.
Step 14: Acetoacetyl-CoA => Acetyl-CoA. 2 Acetyl-CoA <=> CoA + Acetoacetyl-CoA (R00238, EC 2.3.1.9). Catalysed by acetyl-CoA C-acetyltransferase: J0X27_01535, J0X27_02760, J0X27_17050.

Further reactions
- (S)-Methylmalonyl-CoA => (R)-Methylmalonyl-CoA. (R)-Methylmalonyl-CoA <=> (S)-Methylmalonyl-CoA (R02765, EC 5.1.99.1). Catalysed by methylmalonyl-CoA/ethylmalonyl-CoA epimerase: mce (J0X27_01155).
- (R)-Methylmalonyl-CoA <=> Succinyl-CoA (R00833, EC 5.4.99.2). Catalysed by methylmalonyl-CoA mutase, N-terminal domain: J0X27_01145, J0X27_17080; methylmalonyl-CoA mutase, C-terminal domain: J0X27_03830.
- L-erythro-3-Methylmalyl-CoA => 2-Methylfumaryl-CoA. L-erythro-3-Methylmalyl-CoA <=> 2-Methylfumaryl-CoA + H2O (R05076, EC 4.2.1.148). Catalysed by 2-methylfumaryl-CoA hydratase: J0X27_02300.
- 10-Formyltetrahydrofolate => 5,10-Methenyltetrahydrofolate. 5,10-Methenyltetrahydrofolate + H2O <=> 10-Formyltetrahydrofolate + H+ (R01655, EC 3.5.4.9). Catalysed by methylenetetrahydrofolate dehydrogenase (NADP+) / methenyltetrahydrofolate cyclohydrolase: folD (J0X27_02690).
- 5,10-Methenyltetrahydrofolate => 5,10-Methylenetetrahydrofolate. 5,10-Methylenetetrahydrofolate + NADP+ <=> 5,10-Methenyltetrahydrofolate + NADPH (R01220, EC 1.5.1.5). Catalysed by methylenetetrahydrofolate dehydrogenase (NADP+) / methenyltetrahydrofolate cyclohydrolase: folD.
- Acetate => Acetyl-CoA. ATP + Acetate + CoA <=> AMP + Diphosphate + Acetyl-CoA (R00235, EC 6.2.1.1). Catalysed by acetyl-CoA synthetase: J0X27_01045, J0X27_01440, acs (J0X27_15225), acs (J0X27_15235).

This pathway is Carbon fixation pathways in prokaryotes - Natrinema longum.
KEGG pathway hlo00720
Class: Metabolism > Energy metabolism
